Organism: Hyphomonas polymorpha PS728. Proteins placed by automatic annotation (unreviewed entries).

Sub-pathway: L-ectoine from L-aspartate 4-semialdehyde
Step 1 of 3: diaminobutyrate--2-oxoglutarate transaminase (EC 2.6.1.76). Genes: HPO_05562 (A0A062VAK4)
  L-2,4-diaminobutanoate + 2-oxoglutarate = L-aspartate 4-semialdehyde + L-glutamate [RHEA:11160]
Step 2 of 3: diaminobutyrate acetyltransferase (EC 2.3.1.178). Genes: ectA (HPO_05567, A0A062VG48)
  L-2,4-diaminobutanoate + acetyl-CoA = (2S)-4-acetamido-2-aminobutanoate + CoA + H(+) [RHEA:16901]
Step 3 of 3: ectoine synthase (EC 4.2.1.108). Genes: ectC (HPO_05557, A0A062VMG3)
  (2S)-4-acetamido-2-aminobutanoate = L-ectoine + H2O [RHEA:17281]

Pathway: ectoine biosynthesis (amine and polyamine biosynthesis) in Hyphomonas polymorpha PS728.
